A KEGG organism pathway
Organism: Lonsdalea populi (Prokaryotes > Bacteria > Enterobacteria > Lonsdalea)
Genes are placed on KEGG's reference pathway by orthology. The organism may not use every step.

[Reactions]
alpha-Aminopropiononitrile => Alanine. alpha-Aminopropiononitrile + 2 H2O <=> Alanine + Ammonia (R03542, EC 3.5.5.1). Catalysed by nitrilase: I6N93_08910.
gamma-Amino-gamma-cyanobutanoate => Glutamate. gamma-Amino-gamma-cyanobutanoate + 2 H2O <=> Glutamate + Ammonia (R01887, EC 3.5.5.1). Catalysed by nitrilase: I6N93_08910.
L-Asparagine => L-Aspartate. L-Asparagine + H2O <=> L-Aspartate + Ammonia (R00485, EC 3.5.1.1). Catalysed by L-asparaginase: ansA (I6N93_08255); L-asparaginase / beta-aspartyl-peptidase: I6N93_00425.
3-Cyano-L-alanine => gamma-Glutamyl-beta-cyanoalanine. 3-Cyano-L-alanine + L-Glutamate <=> gamma-Glutamyl-beta-cyanoalanine + H2O (R03970, EC 2.3.2.2). Catalysed by gamma-glutamyltranspeptidase / glutathione hydrolase: I6N93_09930, ggt (I6N93_10880).
3-Aminopropiononitrile => gamma-Glutamyl-beta-aminopropiononitrile. 3-Aminopropiononitrile + L-Glutamate <=> gamma-Glutamyl-beta-aminopropiononitrile + H2O (R03971, EC 2.3.2.2). Catalysed by gamma-glutamyltranspeptidase / glutathione hydrolase: I6N93_09930, ggt.
Dhurrin => (S)-4-Hydroxymandelonitrile. Dhurrin + H2O <=> (S)-4-Hydroxymandelonitrile + beta-D-Glucose (R10035, EC 3.2.1.21). Catalysed by beta-glucosidase: bglX (I6N93_09705).
Glycine <=> L-Serine. 5,10-Methylenetetrahydrofolate + Glycine + H2O <=> Tetrahydrofolate + L-Serine (R00945, EC 2.1.2.1). Catalysed by glycine hydroxymethyltransferase: I6N93_11900.
Prunasin => Mandelonitrile. Prunasin + H2O <=> Mandelonitrile + D-Glucose (R02558, EC 3.2.1.21). Catalysed by beta-glucosidase: bglX.
Amygdalin => Prunasin. Prunasin + D-Glucose <=> Amygdalin + H2O (R02985, EC 3.2.1.21). Catalysed by beta-glucosidase: bglX.
Lotaustralin => (2R)-2-Hydroxy-2-methylbutanenitrile. Lotaustralin + H2O <=> (2R)-2-Hydroxy-2-methylbutanenitrile + beta-D-Glucose (R10039, EC 3.2.1.21). Catalysed by beta-glucosidase: bglX.
Linamarin => Acetone cyanohydrin. Linamarin + H2O <=> Acetone cyanohydrin + beta-D-Glucose (R10040, EC 3.2.1.21). Catalysed by beta-glucosidase: bglX.

Name of this pathway: Cyanoamino acid metabolism - Lonsdalea populi
KEGG pathway lpop00460
Class: Metabolism > Metabolism of other amino acids
